Glycogen biosynthesis in Paenibacillus silvestris

Class: Glycan biosynthesis. Proteins placed by automatic annotation (unreviewed entries).

Member: glucose-1-phosphate adenylyltransferase (EC 2.7.7.27). Genes: glgC (GQF01_10425, A0A6L8UWQ7), glgC (GQF01_35490, A0A6L8VAT6)
  alpha-D-glucose 1-phosphate + ATP + H(+) = ADP-alpha-D-glucose + diphosphate [RHEA:12120]
Member: starch synthase (EC 2.4.1.21). Genes: glgA (GQF01_35480, A0A6L8VAZ0)
  [(1->4)-alpha-D-glucosyl](n) + ADP-alpha-D-glucose = [(1->4)-alpha-D-glucosyl](n+1) + ADP + H(+) [RHEA:18189]
Other members. Genes: glgB (GQF01_10430, A0A6L8UZ68), glgB (GQF01_35495, A0A6L8VAW4)
